Organism: Letharia lupina. Proteins placed by automatic annotation (unreviewed entries).

Member: 4-hydroxybenzoate polyprenyltransferase (EC 2.5.1.39). Genes: HO133_010726 (A0A8H6FD65)
  an all-trans-polyprenyl diphosphate + 4-hydroxybenzoate = a 4-hydroxy-3-(all-trans-polyprenyl)benzoate + diphosphate [RHEA:44504]

Pathway: terpenoid biosynthesis (secondary metabolite biosynthesis) in Letharia lupina.
